Organism: Oncorhynchus tshawytscha. Proteins placed by automatic annotation (unreviewed entries).

Sub-pathway: 5-aminolevulinate from glycine
Step 1 of 1: 5-aminolevulinate synthase (EC 2.3.1.37). Genes: ALAS1 (A0A8C8CBN0), ALAS2 (A0A8C8JM43)
  succinyl-CoA + glycine + H(+) = 5-aminolevulinate + CO2 + CoA [RHEA:12921]

Sub-pathway: coproporphyrinogen-III from 5-aminolevulinate
Step 1 of 4: porphobilinogen synthase (EC 4.2.1.24). Genes: ALAD (A0A8C8D5P8)
  2 5-aminolevulinate = porphobilinogen + 2 H2O + H(+) [RHEA:24064]
Step 2 of 4: hydroxymethylbilane synthase (EC 2.5.1.61). Genes: hmbsa (A0A8C8EWA4), hmbsb (A0A8C8HJJ5), LOC112244707 (A0A8C8LW57)
  4 porphobilinogen + H2O = hydroxymethylbilane + 4 NH4(+) [RHEA:13185]
Step 3 of 4: uroporphyrinogen-III synthase (EC 4.2.1.75). Genes: UROS (A0A8C8IX88)
  hydroxymethylbilane = uroporphyrinogen III + H2O [RHEA:18965]
Step 4 of 4: uroporphyrinogen decarboxylase (EC 4.1.1.37). Genes: UROD (A0A8C8GA88)
  uroporphyrinogen III + 4 H(+) = coproporphyrinogen III + 4 CO2 [RHEA:19865]
  uroporphyrinogen I + 4 H(+) = coproporphyrinogen I + 4 CO2 [RHEA:31239]

Sub-pathway: protoporphyrinogen-IX from coproporphyrinogen-III (O2 route)
Step 1 of 1: coproporphyrinogen oxidase (EC 1.3.3.3). Genes: LOC112252026 (A0A8C8H6C3)
  coproporphyrinogen III + O2 + 2 H(+) = protoporphyrinogen IX + 2 CO2 + 2 H2O [RHEA:18257]

Sub-pathway: protoporphyrin-IX from protoporphyrinogen-IX
Step 1 of 1: protoporphyrinogen oxidase (EC 1.3.3.4). Genes: PPOX (A0A8C8GSA0)
  protoporphyrinogen IX + 3 O2 = protoporphyrin IX + 3 H2O2 [RHEA:25576]

Not placed at a step:
Other members. Genes: LOC112244707 (A0A8C8G772), hmbsb (A0A8C8HI69)

Pathway: protoporphyrin-IX biosynthesis (porphyrin-containing compound metabolism) in Oncorhynchus tshawytscha.
